Organism: Citrus clementina
Source: MapMan bin assignment (PLAZA 5.0)

Genes assigned to this bin (1):
- LOC18037927 (probable dolichyl pyrophosphate Man9GlcNAc2 alpha-1,3-glucosyltransferase)

MapMan bin: Protein modification > glycosylation > N-linked glycosylation > dolichol-phosphate-linked oligosaccharide precursor assembly > alpha-1,3-glucosyltransferase (ALG6)
Identifier: 18.1.1.4.9
Parent bin: Protein modification > glycosylation > N-linked glycosylation > dolichol-phosphate-linked oligosaccharide precursor assembly
